Lipoprotein biosynthesis (N-acyl transfer) in Hydrogenophaga intermedia

Class: Protein modification. Proteins placed by automatic annotation (unreviewed entries).

Member: apolipoprotein N-acyltransferase (EC 2.3.1.269). Genes: lnt (BN948_01200, A0A1L1PA21)
  N-terminal S-1,2-diacyl-sn-glyceryl-L-cysteinyl-[lipoprotein] + a glycerophospholipid = N-acyl-S-1,2-diacyl-sn-glyceryl-L-cysteinyl-[lipoprotein] + a 2-acyl-sn-glycero-3-phospholipid + H(+) [RHEA:48228]
